Target: Myo5c
Organism: Mus musculus (translated from human by orthology)
Identifier: E9Q1F5

Regulation collected from pathway and interaction resources:
Signalling regulators without a cited paper, each activates Myo5c: Myl4, S100a4 [Wang]
Ar (Androgen receptor) regulates transcription of Myo5c [HTRIdb; PMID 20610535]
Foxp3 (Forkhead box protein P3) regulates transcription of Myo5c [HTRIdb; PMID 20554955]